# RNA biosynthesis > transcriptional regulation > Homeobox  transcription factor superfamily > transcription factor (BEL)

Organism: Marchantia polymorpha
Source: MapMan bin assignment (MapMan store resource 538)

Genes assigned to this bin (1):
- mapoly0213s0014

Identifier: 15.5.3.5
Parent bin: RNA biosynthesis > transcriptional regulation > Homeobox  transcription factor superfamily
